One subsystem of EMBL GEMs Micromonospora pallida DSM 43817, a genome-scale metabolic model of Micromonospora pallida DSM 43817: 115 reactions and 115 genes.
The model file names no subsystems; reactions are grouped by the subsystem or pathway that their identifiers have in BiGG, VMH, KEGG or MetaCyc, so a group may be only a fragment of its pathway.

reaction | equation | compartment | EC | gene rule | PMID
4-aminobenzoate synthase | 4-amino-4-deoxychorismate => 4-Aminobenzoate + H+ + Pyruvate | cytosol | 4.1.3.38 | WP_091654218.1 | -
Dihydropteroate synthase | 4-Aminobenzoate + 6-hydroxymethyl-dihydropterin pyrophosphate => Dihydropteroate + Diphosphate | cytosol | 2.5.1.15 | WP_091647006.1 or WP_091649227.1 | -
Dihydrofolate synthase | ATP + Dihydropteroate + L-Glutamate => ADP + 7,8-Dihydrofolate + H+ + Phosphate | cytosol | 6.3.2.17 | WP_091654447.1 | -
Dihydrofolate reductase | 7,8-Dihydrofolate + H+ + NADPH <=> NADP+ + 5,6,7,8-Tetrahydrofolate | cytosol | 1.5.1.3 | - | -
1-deoxy-D-xylulose 5-phosphate synthase | Glyceraldehyde 3-phosphate + H+ + Pyruvate => CO2 + 1-deoxy-D-xylulose 5-phosphate | cytosol | 2.2.1.7 | WP_091645813.1 | -
1-deoxy-D-xylulose reductoisomerase | 1-deoxy-D-xylulose 5-phosphate + H+ + NADPH => 2-C-methyl-D-erythritol 4-phosphate + NADP+ | cytosol | 1.1.1.267 | WP_091646086.1 | -
2-C-methyl-D-erythritol 4-phosphate cytidylyltransferase | 2-C-methyl-D-erythritol 4-phosphate + CTP + H+ => 4-(cytidine 5'-diphospho)-2-C-methyl-D-erythritol + Diphosphate | cytosol | 2.7.7.60 | WP_091645413.1 or WP_091649328.1 | -
4-(cytidine 5'-diphospho)-2-C-methyl-D-erythritol kinase | 4-(cytidine 5'-diphospho)-2-C-methyl-D-erythritol + ATP => 2-phospho-4-(cytidine 5'-diphospho)-2-C-methyl-D-erythritol + ADP + H+ | cytosol | 2.7.1.148 | WP_091646943.1 | -
2-C-methyl-D-erythritol 2,4-cyclodiphosphate synthase | 2-phospho-4-(cytidine 5'-diphospho)-2-C-methyl-D-erythritol => 2-C-methyl-D-erythritol 2,4-cyclodiphosphate + CMP | cytosol | 4.6.1.12 | WP_091649333.1 | -
2C-methyl-D-erythritol 2,4 cyclodiphosphate dehydratase | 2-C-methyl-D-erythritol 2,4-cyclodiphosphate + NADH => 1-hydroxy-2-methyl-2-(E)-butenyl 4-diphosphate + H2O + NAD+ | cytosol | - | WP_091646082.1 | -
1-hydroxy-2-methyl-2-(E)-butenyl 4-diphosphate reductase (dmpp) | H+ + 1-hydroxy-2-methyl-2-(E)-butenyl 4-diphosphate + NADH => Dimethylallyl diphosphate + H2O + NAD+ | cytosol | 1.17.1.2 | WP_091638883.1 or WP_091646833.1 | -
Dimethylallyltranstransferase | Dimethylallyl diphosphate + Isopentenyl diphosphate => Geranyl diphosphate + Diphosphate | cytosol | 2.5.1.1 | WP_091638738.1 or WP_091640296.1 or WP_091647143.1 or WP_091654426.1 | -
Geranyltranstransferase | Geranyl diphosphate + Isopentenyl diphosphate => Farnesyl diphosphate + Diphosphate | cytosol | 2.5.1.10 | WP_091638738.1 or WP_091647143.1 or WP_091647776.1 or WP_091653833.1 or WP_091654426.1 | -
Octaprenyl pyrophosphate synthase | Farnesyl diphosphate + 5 Isopentenyl diphosphate => All-trans-Octaprenyl diphosphate + 5 Diphosphate | cytosol | 2.5.1.90 | WP_091638738.1 or WP_091647143.1 | -
1,4-dihydroxy-2-naphthoate octaprenyltransferase | 1,4-Dihydroxy-2-naphthoate + H+ + All-trans-Octaprenyl diphosphate => 2-Demethylmenaquinol 8 + CO2 + Diphosphate | cytosol | 2.5.1.74 | WP_091647603.1 and WP_091647608.1 | -
Isopentenyl-diphosphate D-isomerase | Isopentenyl diphosphate <=> Dimethylallyl diphosphate | cytosol | 5.3.3.2 | WP_091647778.1 or WP_091648475.1 or WP_091651698.1 | -
1-hydroxy-2-methyl-2-(E)-butenyl 4-diphosphate reductase (ipdp) | H+ + 1-hydroxy-2-methyl-2-(E)-butenyl 4-diphosphate + NADH => H2O + Isopentenyl diphosphate + NAD+ | cytosol | 1.17.1.2 | WP_091638883.1 or WP_091646833.1 | -
Pyridoxine 5'-phosphate synthase | 1-deoxy-D-xylulose 5-phosphate + NAD+ + O-Phospho-4-hydroxy-L-threonine => CO2 + H+ + 2 H2O + NADH + Pyridoxine 5'-phosphate + Phosphate | cytosol | - | - | -
Pyridoxine 5'-phosphate oxidase | O2 + Pyridoxine 5'-phosphate => Hydrogen peroxide + Pyridoxal 5'-phosphate | cytosol | 1.4.3.5 | WP_091647273.1 or WP_091650383.1 | -
D-alanine transaminase | D-Alanine + Pyridoxal 5'-phosphate => Pyridoxamine 5'-phosphate + Pyruvate | cytosol | - | WP_091641392.1 | -
Hypothetical enyme | H2O + Pyridoxamine 5'-phosphate => Phosphate + Pyridoxamine | cytosol | 3.1.3.74 | WP_091639159.1 | -
Pyridoxamine 5'-phosphate oxidase | H2O + O2 + Pyridoxamine 5'-phosphate => Hydrogen peroxide + Ammonium + Pyridoxal 5'-phosphate | cytosol | 1.4.3.5 | WP_091647273.1 or WP_091650383.1 | -
Alanine transaminase | L-Alanine + Pyridoxal 5'-phosphate => Pyridoxamine 5'-phosphate + Pyruvate | cytosol | - | WP_091641392.1 | -
Pyridoxal 5-phosphate phosphatase | H2O + Pyridoxal 5'-phosphate => Phosphate + Pyridoxal | cytosol | 3.1.3.74 | WP_091639159.1 or WP_091648389.1 or WP_091648392.1 | -
Pyridoxal kinase | ATP + Pyridoxal => ADP + H+ + Pyridoxal 5'-phosphate | cytosol | 2.7.1.35 | - | -
Pyridoxine 5-phosphate phosphatase | H2O + Pyridoxine 5'-phosphate => Phosphate + Pyridoxine | cytosol | 3.1.3.74 | WP_091639159.1 or WP_091648389.1 | -
Thiazole phosphate synthesis | ATP + L-Cysteine + 1-deoxy-D-xylulose 5-phosphate + L-Tyrosine => 4-Methyl-5-(2-phosphoethyl)-thiazole + L-Alanine + AMP + CO2 + H+ + H2O + Diphosphate + 4-Hydroxy-benzyl alcohol | cytosol | - | WP_091650306.1 or WP_091650308.1 or WP_091650311.1 | -
Thiamine-phosphate diphosphorylase | 2-Methyl-4-amino-5-hydroxymethylpyrimidine diphosphate + 4-Methyl-5-(2-phosphoethyl)-thiazole + H+ => Diphosphate + Thiamin monophosphate | cytosol | 2.5.1.3 | WP_091650303.1 or WP_091654267.1 | -
Thiamine-phosphate kinase | ATP + Thiamin monophosphate => ADP + Thiamine diphosphate | cytosol | 2.7.4.16 | - | -
Acidphosphatase | 2 H2O + Thiamine diphosphate => H+ + 2 Phosphate + Thiamin | cytosol | 3.1.3.2 | WP_091649862.1 | -
Thiazole phosphate synthesis | ATP + Dehydroglycine + 1-deoxy-D-xylulose 5-phosphate + H+ + IscS with bound sulfur + NADPH => 4-Methyl-5-(2-phosphoethyl)-thiazole + AMP + CO2 + 2 H2O + IscS sulfur acceptor protein + NADP+ + Diphosphate | cytosol | - | WP_091646360.1 and WP_091650069.1 and WP_091650303.1 and WP_091650308.1 | -
ISC Cysteine desulfuration | L-Cysteine + IscS sulfur acceptor protein => L-Alanine + IscS with bound sulfur | cytosol | - | WP_091638692.1 or WP_091646360.1 | -
S-adenosylmethione:2-demethylmenaquinone methyltransferase | 2-Demethylmenaquinone 8 + S-Adenosyl-L-methionine => S-Adenosyl-L-homocysteine + H+ + Menaquinone 8 | cytosol | - | WP_091645756.1 or WP_091649810.1 | -
4-amino-2-methyl-5-phosphomethylpyrimidine synthetase | 5-amino-1-(5-phospho-D-ribosyl)imidazole + H2O => 4-Amino-2-methyl-5-phosphomethylpyrimidine + 2 Formate + 4 H+ | cytosol | - | WP_091650314.1 | -
Phosphomethylpyrimidine kinase | 4-Amino-2-methyl-5-phosphomethylpyrimidine + ATP => 2-Methyl-4-amino-5-hydroxymethylpyrimidine diphosphate + ADP | cytosol | 2.7.4.7 | WP_091654267.1 | -
2-Methyl-4-amino-5-hydroxymethylpyrimidine diphosphatase | 2-Methyl-4-amino-5-hydroxymethylpyrimidine diphosphate + H2O => 4-Amino-2-methyl-5-phosphomethylpyrimidine + H+ + Phosphate | cytosol | - | WP_091648392.1 | -
4-amino-2-methyl-5-phosphomethylpyrimidine synthetase | 5-amino-1-(5-phospho-D-ribosyl)imidazole + H2O + NAD+ => 4-Amino-2-methyl-5-phosphomethylpyrimidine + 2 Formate + 3 H+ + NADH | cytosol | - | WP_091650314.1 | -
Aspartate 1-decarboxylase | L-Aspartate + H+ => Beta-Alanine + CO2 | cytosol | 4.1.1.15 | WP_091647163.1 or WP_091649263.1 | -
Pantothenate synthase | Beta-Alanine + ATP + (R)-Pantoate => AMP + H+ + (R)-Pantothenate + Diphosphate | cytosol | 6.3.2.1 | WP_091649260.1 | -
Pantothenate kinase | ATP + (R)-Pantothenate => D-4'-Phosphopantothenate + ADP + H+ | cytosol | 2.7.1.33 | WP_091649274.1 | -
Phosphopantothenate-cysteine ligase | D-4'-Phosphopantothenate + CTP + L-Cysteine => N-((R)-4-Phosphopantothenoyl)-L-cysteine + CMP + H+ + Diphosphate | cytosol | 6.3.2.5 | WP_091638621.1 or WP_091644775.1 | -
Phosphopantothenoylcysteine decarboxylase | N-((R)-4-Phosphopantothenoyl)-L-cysteine + H+ => CO2 + Pantetheine 4'-phosphate | cytosol | 4.1.1.36 | WP_091638621.1 or WP_091644775.1 | -
Pantetheine-phosphate adenylyltransferase | ATP + H+ + Pantetheine 4'-phosphate => Dephospho-CoA + Diphosphate | cytosol | 2.7.7.3 | WP_091646211.1 or WP_091653772.1 | -
Dephospho-CoA kinase | ATP + Dephospho-CoA => ADP + CoA + H+ | cytosol | 2.7.1.24 | WP_091652409.1 | -
L-aspartate oxidase | L-Aspartate + Fumarate => H+ + Iminoaspartate + Succinate | cytosol | 1.5.99 | WP_091649269.1 | -
Quinolinate synthase | Dihydroxyacetone phosphate + Iminoaspartate => 2 H2O + Phosphate + Quinolinate | cytosol | 2.5.1.72 | WP_091652306.1 | -
Nicotinate-nucleotide diphosphorylase (carboxylating) | 2 H+ + 5-Phospho-alpha-D-ribose 1-diphosphate + Quinolinate => CO2 + Nicotinate D-ribonucleotide + Diphosphate | cytosol | 2.4.2.19 | WP_091649272.1 | -
Biotin synthase (ala-L producing) | L-Cysteine + Dethiobiotin => L-Alanine + Biotin + 2 H+ | cytosol | - | WP_091645688.1 | -
Biotin synthase | Dethiobiotin + 2 Sulfur <=> Biotin + Hydrogen sulfide | cytosol | 2.8.1.6 | WP_091645688.1 | -
Cobinamide adenyltransferase | ATP + Cobinamide + H+ <=> Adenosyl cobinamide + Inorganic triphosphate | cytosol | 2.5.1.17 | WP_091642270.1 | -
Cob(I)alamin adenosyltransferase | ATP + Cob(I)alamin + H+ <=> Adenosylcobalamin + Inorganic triphosphate | cytosol | 2.5.1.17 | WP_091642270.1 | -
Cobinamide adenyltransferase | ATP + Cobinamide + H2O => Adenosyl cobinamide + Phosphate + Diphosphate | cytosol | - | - | -
Cob(I)alamin adenosyltransferase | ATP + Cob(I)alamin + H2O => Adenosylcobalamin + Phosphate + Diphosphate | cytosol | 2.5.1.17 | - | -
Chorismate pyruvate lyase | Chorismate => 4-Hydroxybenzoate + Pyruvate | cytosol | 4.1.3.40 | WP_091640141.1 | -
3,4-Dihydroxy-2-butanone-4-phosphate synthase | D-Ribulose 5-phosphate => 3,4-dihydroxy-2-butanone 4-phosphate + Formate + H+ | cytosol | 4.1.99.12 | - | -
Riboflavin synthase | 4-(1-D-Ribitylamino)-5-aminouracil + 3,4-dihydroxy-2-butanone 4-phosphate => 6,7-Dimethyl-8-(1-D-ribityl)lumazine + 2 H2O + Phosphate | cytosol | 2.5.1.78 | WP_091644740.1 and WP_091644746.1 | -
Riboflavin synthase | 2 6,7-Dimethyl-8-(1-D-ribityl)lumazine => 4-(1-D-Ribitylamino)-5-aminouracil + Riboflavin | cytosol | 2.5.1.9 | WP_091644740.1 and WP_091644746.1 | -
Riboflavin kinase | ATP + Riboflavin => ADP + FMN + H+ | cytosol | 2.7.1.26 | WP_091646022.1 or WP_091647348.1 | -
FMN adenylyltransferase | ATP + FMN + H+ => FAD + Diphosphate | cytosol | 2.7.7.2 | WP_091646022.1 | -
FMN reductase | FMN + H+ + NADH => Reduced FMN + NAD+ | cytosol | 1.5.1.42 | WP_091640636.1 or WP_091642877.1 or WP_091643504.1 or WP_091646071.1 | -
FMN reductase | FMN + H+ + NADPH => Reduced FMN + NADP+ | cytosol | 1.5.1.39 | WP_091640636.1 or WP_091642877.1 or WP_091643504.1 | -
Erythrose 4-phosphate dehydrogenase | D-Erythrose 4-phosphate + H2O + NAD+ <=> 4-Phospho-D-erythronate + 2 H+ + NADH | cytosol | 1.2.1.72 | - | -
Erythronate 4-phosphate (4per) dehydrogenase | 4-Phospho-D-erythronate + NAD+ <=> H+ + NADH + 2-Oxo-3-hydroxy-4-phosphobutanoate | cytosol | 1.1.1.290 | WP_091641835.1 | -
O-Phospho-4-hydroxy-L-threonine:2-oxoglutarate aminotransferase | L-Glutamate + 2-Oxo-3-hydroxy-4-phosphobutanoate <=> 2-Oxoglutarate + O-Phospho-4-hydroxy-L-threonine | cytosol | 2.6.1.52 | WP_091647277.1 | -
4-Hydroxy-L-threonine synthase | H2O + O-Phospho-4-hydroxy-L-threonine => 4-Hydroxy-L-threonine + Phosphate | cytosol | 4.2.3.1 | WP_091645068.1 or WP_091651142.1 | -
4-Hydroxy-L-threonine kinase | 4-Hydroxy-L-threonine + ATP => ADP + H+ + O-Phospho-4-hydroxy-L-threonine | cytosol | 2.7.1 | - | -
GDP diphosphokinase | ATP + GDP => AMP + H+ + Guanosine 3',5'-bis(diphosphate) | cytosol | 2.7.6.5 | - | -
Guanosine-3',5'-bis(diphosphate) 3'-diphosphatase | H2O + Guanosine 3',5'-bis(diphosphate) => GDP + Diphosphate | cytosol | 3.1.7.2 | WP_091646823.1 | -
Gamma-glutamylcysteine synthetase | ATP + L-Cysteine + L-Glutamate => ADP + Gamma-L-Glutamyl-L-cysteine + H+ + Phosphate | cytosol | 6.3.2.2 | WP_091641483.1 | -
Glutathione synthetase | ATP + Gamma-L-Glutamyl-L-cysteine + Glycine => ADP + Reduced glutathione + H+ + Phosphate | cytosol | 6.3.2.3 | - | -
Glutathione oxidoreductase | Oxidized glutathione + H+ + NADPH <=> 2 Reduced glutathione + NADP+ | cytosol | 1.8.1.7 | - | -
GTP cyclohydrolase I | GTP + H2O => 2-Amino-4-hydroxy-6-(erythro-1,2,3-trihydroxypropyl)dihydropteridine triphosphate + Formate + H+ | cytosol | 3.5.4.16 | WP_091648863.1 or WP_091654162.1 | -
Dihydroneopterin triphosphate pyrophosphatase | 2-Amino-4-hydroxy-6-(erythro-1,2,3-trihydroxypropyl)dihydropteridine triphosphate + H2O => Dihydroneopterin monophosphate + H+ + Diphosphate | cytosol | 3.6.1.67 | WP_091645005.1 or WP_091650492.1 or WP_091650691.1 or WP_091653427.1 or WP_091654283.1 | -
Dihydroneopterin monophosphate dephosphorylase | Dihydroneopterin monophosphate + H2O => Dihydroneopterin + Phosphate | cytosol | 3.6.1.- | WP_091645005.1 or WP_091649097.1 or WP_091653928.1 | -
Dihydroneopterin aldolase reversible | Dihydroneopterin <=> 6-hydroxymethyl dihydropterin + Glycolaldehyde | cytosol | 4.1.2.25 | WP_091649230.1 | -
6-hydroxymethyl-dihydropterin pyrophosphokinase | 6-hydroxymethyl dihydropterin + ATP => 6-hydroxymethyl-dihydropterin pyrophosphate + AMP + H+ | cytosol | 2.7.6.3 | - | -
GTP cyclohydrolase II (25drapp) | GTP + 3 H2O => 2,5-Diamino-6-(ribosylamino)-4-(3H)-pyrimidinone 5'-phosphate + Formate + 2 H+ + Diphosphate | cytosol | 3.5.4.25 | - | -
Diaminohydroxyphosphoribosylaminopryrimidine deaminase (25drapp) | 2,5-Diamino-6-(ribosylamino)-4-(3H)-pyrimidinone 5'-phosphate + H+ + H2O => 5-Amino-6-(5'-phosphoribosylamino)uracil + Ammonium | cytosol | 3.5.4.26 | WP_091644748.1 | -
5-amino-6-(5-phosphoribosylamino)uracil reductase | 5-Amino-6-(5'-phosphoribosylamino)uracil + H+ + NADPH => 5-Amino-6-(5'-phosphoribitylamino)uracil + NADP+ | cytosol | 1.1.1.193 | WP_091644748.1 or WP_091645708.1 | -
Pyrimidine phosphatase | 5-Amino-6-(5'-phosphoribitylamino)uracil + H2O => 4-(1-D-Ribitylamino)-5-aminouracil + Phosphate | cytosol | 3.1.3.- | - | -
GTP diphosphokinase | ATP + GTP => AMP + Guanosine 3'-diphosphate 5'-triphosphate + H+ | cytosol | 2.7.6.5 | WP_091644893.1 | -
Guanosine 3'-diphosphate 5'-triphosphate 3'-diphosphatase | Guanosine 3'-diphosphate 5'-triphosphate + H2O => GTP + Diphosphate | cytosol | 3.1.7.2 | WP_091646823.1 | -
Hydroxyethylthiazole kinase | 4-Methyl-5-(2-hydroxyethyl)-thiazole + ATP => 4-Methyl-5-(2-phosphoethyl)-thiazole + ADP + H+ | cytosol | 2.7.1.50 | - | -
Hydroxymethylpyrimidine kinase (ATP) | 4-Amino-5-hydroxymethyl-2-methylpyrimidine + ATP => 4-Amino-2-methyl-5-phosphomethylpyrimidine + ADP + H+ | cytosol | 2.7.1.49 | WP_091654267.1 | -
Isochorismate synthase | Chorismate <=> Isochorismate | cytosol | 5.4.4.2 | - | -
Isochorismatase | H2O + Isochorismate => 2,3-Dihydro-2,3-dihydroxybenzoate + Pyruvate | cytosol | 3.3.2.1 | WP_091651747.1 | -
2,3-dihydro-2,3-dihydroxybenzoate dehydrogenase | 2,3-Dihydro-2,3-dihydroxybenzoate + NAD+ <=> 2,3-Dihydroxybenzoate + H+ + NADH | cytosol | 1.3.1.28 | WP_091651743.1 | -
2,3-dihydroxybenzoate adenylate synthase | 2,3-Dihydroxybenzoate + ATP + H+ => (2,3-Dihydroxybenzoyl)adenylate + Diphosphate | cytosol | 2.7.7.58 | - | -
Enterochelin synthase | 3 (2,3-Dihydroxybenzoyl)adenylate + 3 L-seryl-AMP => 6 AMP + Enterochelin + 9 H+ | cytosol | - | WP_091641567.1 or WP_091646951.1 | -
2,3-dihydroxybenzoate adenylate synthase | 2,3-Dihydroxybenzoate + ATP => (2,3-Dihydroxybenzoyl)adenylate + Diphosphate | cytosol | 2.7.7.58 | - | -
3-methyl-2-oxobutanoate hydroxymethyltransferase | 3-Methyl-2-oxobutanoate + H2O + 5,10-Methylenetetrahydrofolate => 2-Dehydropantoate + 5,6,7,8-Tetrahydrofolate | cytosol | 2.1.2.11 | WP_091652286.1 | -
2-dehydropantoate 2-reductase | 2-Dehydropantoate + H+ + NADPH => NADP+ + (R)-Pantoate | cytosol | 1.1.1.169 | - | -
NAD diphosphatase | H2O + NAD+ => AMP + 2 H+ + NMN | cytosol | 3.6.1.9 | WP_091646350.1 or WP_091648912.1 or WP_091650803.1 | -
Nicotinamide-nucleotide adenylyltransferase | ATP + H+ + NMN => NAD+ + Diphosphate | cytosol | 2.7.7.18 | - | -
NAD kinase | ATP + NAD+ => ADP + H+ + NADP+ | cytosol | 2.7.1.23 | WP_091653434.1 | -
NAD synthase (nh3) | ATP + Deamino-NAD+ + Ammonium => AMP + H+ + NAD+ + Diphosphate | cytosol | 6.3.1.5 | WP_091638643.1 | -
Nmn hydrolysis | H2O + NMN => Phosphate + N Ribosylnicotinamide C11H15N2O5 | extracellular space | 3.1.3.5 | WP_091648828.1 | -
Nicotinamidase | H2O + Nicotinamide => Nicotinate + Ammonium | cytosol | 3.5.1.19 | WP_091646571.1 | -
(L-seryl)adenylate synthase | ATP + H+ + L-Serine <=> Diphosphate + L-seryl-AMP | cytosol | - | WP_091640923.1 or WP_091643435.1 | -
Tyrosine lyase | S-Adenosyl-L-methionine + NADPH + L-Tyrosine => P-Cresol + 5'-Deoxyadenosine + Dehydroglycine + H+ + L-Methionine + NADP+ | cytosol | 4.1.99.19 | WP_091643054.1 | -
5'-deoxyadenosine nuclosidase | 5'-Deoxyadenosine + H2O => 5'-deoxyribose + Adenine | cytosol | - | - | -
Coproporphyrinogen oxidase (O2 required) | Coproporphyrinogen III + 2 H+ + O2 => 2 CO2 + 2 H2O + Protoporphyrinogen IX | cytosol | 1.3.3.3 | WP_091643194.1 or WP_091654469.1 | -
Protoporphyrinogen oxidase (aerobic) | 1.5 O2 + Protoporphyrinogen IX => 3 H2O + Protoporphyrin | cytosol | 1.3.3.4 | WP_091645777.1 or WP_091652153.1 or WP_091654367.1 | -
Ferrochelatase | Fe2+ + Protoporphyrin => 2 H+ + Protoheme | cytosol | 4.99.1.1 | WP_091639157.1 | -
Glutamate-1-semialdehyde aminotransferase | L-Glutamate 1-semialdehyde <=> 5-Amino-4-oxopentanoate | cytosol | 5.4.3.8 | WP_091641809.1 or WP_091647631.1 or WP_091648892.1 | -
Porphobilinogen synthase | 2 5-Amino-4-oxopentanoate => H+ + 2 H2O + Porphobilinogen | cytosol | 4.2.1.24 | WP_091649888.1 | -
Hydroxymethylbilane synthase | H2O + 4 Porphobilinogen => Hydroxymethylbilane + 4 Ammonium | cytosol | 4.3.1.8 | WP_091649880.1 | -
Uroporphyrinogen-III synthase | Hydroxymethylbilane => H2O + Uroporphyrinogen III | cytosol | 4.2.1.75 | WP_091649885.1 | -
Uroporphyrinogen methyltransferase | 2 S-Adenosyl-L-methionine + Uroporphyrinogen III => 2 S-Adenosyl-L-homocysteine + Dihydrosirohydrochlorin + H+ | cytosol | 2.1.1.107 | WP_091651588.1 | -
Sirohydrochlorin dehydrogenase (NAD) | Dihydrosirohydrochlorin + NAD+ => H+ + NADH + Sirohydrochlorin | cytosol | 1.3.1.76 | WP_091651588.1 | -
Sirohydrochlorin ferrochelatase | Fe2+ + Sirohydrochlorin => 3 H+ + Siroheme | cytosol | 4.99.1.4 | WP_091651588.1 | -
SHCHD3 | Dihydrosirohydrochlorin + NAD+ => H+ + NADH + Sirohydrochlorin 2 | cytosol | - | WP_091651588.1 | -
Uroporphyrinogen decarboxylase (uroporphyrinogen III) | 4 H+ + Uroporphyrinogen III => 4 CO2 + Coproporphyrinogen III | cytosol | 4.1.1.37 | WP_091645779.1 | -
Glutamyl-tRNA reductase | L-Glutamyl-tRNA(Glu) + H+ + NADPH => L-Glutamate 1-semialdehyde + NADP+ + TRNA (Glu) | cytosol | 1.2.1.70 | WP_091649877.1 | -
Glutamyl-tRNA synthetase | ATP + L-Glutamate + TRNA (Glu) => AMP + L-Glutamyl-tRNA(Glu) + Diphosphate | cytosol | 6.1.1.24 | WP_091638588.1 | -

Subsystem: Cofactor and Prosthetic Group Biosynthesis